Organism: Halovenus carboxidivorans. Proteins placed by automatic annotation (unreviewed entries).

Member: pyridoxal 5'-phosphate synthase (glutamine hydrolyzing) (EC 4.3.3.6). Genes: pdxS (GRX03_09830, A0A6B0T972)
  aldehydo-D-ribose 5-phosphate + D-glyceraldehyde 3-phosphate + L-glutamine = pyridoxal 5'-phosphate + L-glutamate + phosphate + 3 H2O + H(+) [RHEA:31507]
Member: pyridoxal 5'-phosphate synthase (glutamine hydrolyzing) (EC 4.3.3.6); glutaminase (EC 3.5.1.2). Genes: pdxT (GRX03_14120, A0A6B0T917)
  aldehydo-D-ribose 5-phosphate + D-glyceraldehyde 3-phosphate + L-glutamine = pyridoxal 5'-phosphate + L-glutamate + phosphate + 3 H2O + H(+) [RHEA:31507]
  L-glutamine + H2O = L-glutamate + NH4(+) [RHEA:15889]

Pathway: pyridoxal 5'-phosphate biosynthesis (cofactor biosynthesis) in Halovenus carboxidivorans.
